A KEGG organism pathway
Organism: Myxococcus stipitatus (Prokaryotes > Bacteria > Myxococcota > Myxococcus)
Derived from the reference map by orthology, which does not show that the pathway is active here.
Only part of this genome's gene assignments is listed here.

Reactions
  Geranoyl-CoA => 3-(4-Methylpent-3-en-1-yl)pent-2-enedioyl-CoA. ATP + Geranoyl-CoA + HCO3- <=> ADP + Orthophosphate + 3-(4-Methylpent-3-en-1-yl)pent-2-enedioyl-CoA (R03494, EC 6.4.1.5). Catalysed by geranyl-CoA carboxylase alpha subunit: MYSTI_00077.
  (2E)-5-Methylhexa-2,4-dienoyl-CoA => 3-Hydroxy-5-methylhex-4-enoyl-CoA. (2E)-5-Methylhexa-2,4-dienoyl-CoA + H2O <=> 3-Hydroxy-5-methylhex-4-enoyl-CoA (R08093, EC 4.2.1.17). Catalysed by 3-hydroxyacyl-CoA dehydrogenase / enoyl-CoA hydratase / 3-hydroxybutyryl-CoA epimerase: MYSTI_05936.
  3-Hydroxy-5-methylhex-4-enoyl-CoA => 5-Methyl-3-oxo-4-hexenoyl-CoA. 3-Hydroxy-5-methylhex-4-enoyl-CoA + NAD+ <=> 5-Methyl-3-oxo-4-hexenoyl-CoA + NADH + H+ (R08094, EC 1.1.1.35). Catalysed by 3-hydroxyacyl-CoA dehydrogenase / enoyl-CoA hydratase / 3-hydroxybutyryl-CoA epimerase: MYSTI_05936.
  cis-2-Methyl-5-isopropylhexa-2,5-dienoyl-CoA => 3-Hydroxy-2,6-dimethyl-5-methylene-heptanoyl-CoA. cis-2-Methyl-5-isopropylhexa-2,5-dienoyl-CoA + H2O <=> 3-Hydroxy-2,6-dimethyl-5-methylene-heptanoyl-CoA (R06411, EC 4.2.1.17). Catalysed by 3-hydroxyacyl-CoA dehydrogenase / enoyl-CoA hydratase / 3-hydroxybutyryl-CoA epimerase: MYSTI_05936.
  trans-2-Methyl-5-isopropylhexa-2,5-dienoyl-CoA => 3-Hydroxy-2,6-dimethyl-5-methylene-heptanoyl-CoA. trans-2-Methyl-5-isopropylhexa-2,5-dienoyl-CoA + H2O <=> 3-Hydroxy-2,6-dimethyl-5-methylene-heptanoyl-CoA (R06412, EC 4.2.1.17). Catalysed by 3-hydroxyacyl-CoA dehydrogenase / enoyl-CoA hydratase / 3-hydroxybutyryl-CoA epimerase: MYSTI_05936.

Name of this pathway: Pinene, camphor and geraniol degradation - Myxococcus stipitatus
KEGG pathway msd00907
Class: Metabolism > Metabolism of terpenoids and polyketides
